A KEGG organism pathway
Organism: Achromobacter pestifer (Prokaryotes > Bacteria > Betaproteobacteria > Achromobacter)
Derived from the reference map by orthology, which does not show that the pathway is active here.

Reactions:
  Sphingosine 1-phosphate => Ethanolamine phosphate. Sphingosine 1-phosphate <=> Ethanolamine phosphate + Hexadecenal (R06516, EC 4.1.2.27). Catalysed by sphinganine-1-phosphate aldolase: FOC84_18295.
  Sphinganine 1-phosphate => Ethanolamine phosphate. Sphinganine 1-phosphate <=> Ethanolamine phosphate + Hexadecanal (R02464, EC 4.1.2.27). Catalysed by sphinganine-1-phosphate aldolase: FOC84_18295.
  Sulfatide => Galactosylceramide. Sulfatide + H2O <=> Galactosylceramide + Sulfate (R04856, EC 3.1.6.1). Catalysed by arylsulfatase: FOC84_05780, FOC84_23160, FOC84_29295, FOC84_29920.

Compounds on the reference map, across all species:
L-Serine; Palmitoyl-CoA; N-Acylsphingosine; Sphingosine; Ethanolamine phosphate; Sphingomyelin; Sphinganine; Sphinganine 1-phosphate; Glucosylceramide; Lactosylceramide; Psychosine; Galactosylceramide; 3-Dehydrosphinganine; Ceramide 1-phosphate; D-Glucosylsphingosine; Globoside; Lactosylceramide sulfate; Sphingosyl-phosphocholine; GM3; alpha-D-Galactosyl-(1->4)-beta-D-galactosyl-(1->4)-beta-D-glucosyl-(1<->1)-ceramide; N-Acetyl-D-galactosaminyl-(N-acetylneuraminyl)-D-galactosyl-D-glucosylceramide; D-Galactosyl-N-acetyl-D-galactosaminyl-(N-acetylneuraminyl)-D-galactosyl-D-glucosylceramide; Ceramide 2-aminoethylphosphonate; Ceramide phosphoethanolamine; Sphingosine 1-phosphate; Sulfatide; Digalactosylceramide; Digalactosylceramide sulfate; GM4; GA2; GA1; Dihydroceramide; Phytosphingosine; Phytoceramide; Gangliotriaosylceramide-II3 sulfate

This pathway is Sphingolipid metabolism - Achromobacter pestifer.
KEGG pathway apes00600
Class: Metabolism > Lipid metabolism

Related pathways:
  Glycine, serine and threonine metabolism
